One subsystem of Gut microbiome atlas model msp_1692, a genome-scale metabolic model of unclassified Muribaculaceae (metagenomic species pangenome msp_1692): 7 reactions.
The model file names no subsystems; reactions are grouped by the subsystem or pathway that their identifiers have in BiGG, VMH, KEGG or MetaCyc, so a group may be only a fragment of its pathway.

1. L-Histidine ammonia-lyase, EC 4.3.1.3
   L-Histidine ⇌ NH3 + Urocanate  (cytosol)

2. 5-Formiminotetrahydrofolate:L-glutamate N-formiminotransferase, EC 2.1.2.5
   L-Glutamate + 5-Formiminotetrahydrofolate ⇌ Tetrahydrofolate + N-Formimino-L-glutamate  (cytosol)

3. 4-imidazolone-5-propanoate amidohydrolase, EC 3.5.2.7
   H2O + 4-Imidazolone-5-propanoate → N-Formimino-L-glutamate  (cytosol)

4. 4,5-Dihydro-4-oxo-5-imidazolepropanoate hydro-lyase, EC 4.2.1.49
   4-Imidazolone-5-propanoate → H2O + Urocanate  (cytosol)

5. L-Histidinol-phosphate phosphohydrolase, EC 3.1.3.15
   H2O + L-histidinol-phosphate → Phosphate + H+ + L-Histidinol  (cytosol)

6. Phosphoribosyl-ATP pyrophosphohydrolase, EC 3.6.1.31
   H2O + Phosphoribosyl-ATP → PPi + Phosphoribosyl-AMP  (cytosol)

7. 1-(5-phospho-D-ribosyl)-AMP 1,6-hydrolase, EC 3.5.4.19
   H2O + Phosphoribosyl-AMP ⇌ phosphoribosylformiminoaicar-phosphate  (cytosol)

Subsystem: Histidine metabolism